Organism: Pseudomonas fluvialis. Proteins placed by automatic annotation (unreviewed entries).

Other members. Genes: lspA (HNP49_002585, A0A7X0BTS3)

Pathway: lipoprotein biosynthesis (signal peptide cleavage) (protein modification) in Pseudomonas fluvialis.
